A KEGG organism pathway
Organism: Pulveribacter suum (Prokaryotes > Bacteria > Betaproteobacteria > Pulveribacter)
Genes are placed on KEGG's reference pathway by orthology. The organism may not use every step.

Reactions:
- Succinate + Quinone => Fumarate + Hydroquinone. Quinone + Succinate <=> Hydroquinone + Fumarate (R02164, EC 1.3.5.1). Catalysed by succinate dehydrogenase flavoprotein subunit: C7H73_07125; succinate dehydrogenase iron-sulfur subunit: sdhB (C7H73_07120); succinate dehydrogenase cytochrome b subunit: sdhC (C7H73_07135); succinate dehydrogenase membrane anchor subunit: sdhD (C7H73_07130).
- Ubiquinone + NADH + H+ => Ubiquinol + NAD+. Ubiquinone + NADH + H+ + 4 H+ <=> Ubiquinol + NAD+ + 4 H+ (R11945, EC 7.1.1.2). Catalysed by NADH-quinone oxidoreductase subunit A: C7H73_13380; NADH-quinone oxidoreductase subunit B: C7H73_13375; NADH-quinone oxidoreductase subunit C: C7H73_13370; NADH-quinone oxidoreductase subunit D: C7H73_13365; NADH-quinone oxidoreductase subunit E: C7H73_13360; NADH-quinone oxidoreductase subunit F: C7H73_13355; NADH-quinone oxidoreductase subunit G: C7H73_13350; NADH-quinone oxidoreductase subunit H: C7H73_13345; NADH-quinone oxidoreductase subunit I: C7H73_13340; NADH-quinone oxidoreductase subunit J: C7H73_13335; NADH-quinone oxidoreductase subunit K: C7H73_13330; NADH-quinone oxidoreductase subunit L: C7H73_13325; NADH-quinone oxidoreductase subunit M: C7H73_13320; NADH-quinone oxidoreductase subunit N: C7H73_13315.

Other genes on the map:
- petA (C7H73_13940): ubiquinol-cytochrome c reductase iron-sulfur subunit [K00411; EC 7.1.1.8]
- C7H73_13935: cytochrome b [K00412]
- C7H73_13930: cytochrome c1 [K00413]
- C7H73_04780: protoheme IX farnesyltransferase [K02257; EC 2.5.1.141]
- cyoD (C7H73_07240): cytochrome o ubiquinol oxidase subunit IV [K02300]
- C7H73_04755: cytochrome c oxidase subunit 3 [K02276; EC 7.1.1.9]
- ctaD (C7H73_04740): cytochrome c oxidase subunit I [K02274; EC 7.1.1.9]
- coxB (C7H73_04735): cytochrome c oxidase subunit II [K02275; EC 7.1.1.9]
- C7H73_04745: cytochrome c oxidase assembly protein [K02258]
- C7H73_04775: heme A synthase [K02259; EC 1.17.99.9]
- ccoN (C7H73_06915): cytochrome-c oxidase, cbb3-type subunit I [K00404; EC 7.1.1.9]
- C7H73_05775: hypothetical protein [K00404; EC 7.1.1.9]
- ccoO (C7H73_06920): cytochrome-c oxidase, cbb3-type subunit II [K00405]
- C7H73_05770: cytochrome-c oxidase [K00405]
- C7H73_06925: cbb3-type cytochrome c oxidase subunit 3 [K00407]
- ccoP (C7H73_06930): cytochrome-c oxidase, cbb3-type subunit III [K00406]
- cyoC (C7H73_07245): cytochrome o ubiquinol oxidase subunit III [K02299]
- cyoB (C7H73_07250): cytochrome o ubiquinol oxidase subunit I [K02298; EC 7.1.1.3]
- cyoA (C7H73_07255): ubiquinol oxidase subunit II [K02297; EC 7.1.1.3]
- C7H73_12350: cytochrome C' [K08738]
- C7H73_04500: cytochrome C [K08738]
- C7H73_01320: F0F1 ATP synthase subunit alpha [K02111; EC 7.1.2.2, 7.2.2.1]
- atpD (C7H73_01330): F0F1 ATP synthase subunit beta [K02112; EC 7.1.2.2, 7.2.2.1]
- C7H73_01325: F0F1 ATP synthase subunit gamma [K02115]
- C7H73_01315: F0F1 ATP synthase subunit delta [K02113]
- C7H73_01335: F0F1 ATP synthase subunit epsilon [K02114]
- C7H73_01300: F0F1 ATP synthase subunit A [K02108]
- C7H73_01310: F0F1 ATP synthase subunit B [K02109]
- C7H73_01305: F0F1 ATP synthase subunit C [K02110]
- C7H73_09755: inorganic diphosphatase [K01507; EC 3.6.1.1]
- ppk1 (C7H73_07675): polyphosphate kinase 1 [K00937; EC 2.7.4.1]

Name of this pathway: Oxidative phosphorylation - Pulveribacter suum
KEGG pathway melm00190
Class: Metabolism > Energy metabolism

Modules complete in this genome:
- Cytochrome c oxidase, cbb3-type (M00156)
- NADH:quinone oxidoreductase, prokaryotes (M00144)
- Succinate dehydrogenase, prokaryotes (M00149)
- Cytochrome bc1 complex respiratory unit (M00151)
- Cytochrome c oxidase, prokaryotes (M00155)
- Cytochrome o ubiquinol oxidase (M00417)
- F-type ATPase, prokaryotes and chloroplasts (M00157)
